One subsystem of 472705.4 (emmamglass/ProbioticsAndWomensHealth), a genome-scale metabolic model of Pantoea conspicua: 7 reactions and 10 genes.
The model file names no subsystems; reactions are grouped by the subsystem or pathway that their identifiers have in BiGG, VMH, KEGG or MetaCyc, so a group may be only a fragment of its pathway.
Identifiers like pagc:BEE12_12735 are KEGG genes, often of other species, which seem to stand in for this genome's matching genes.

- Pimeloyl-CoA + L-Alanine + H+ ⇌ 8-Amino-7-oxononanoate + CoA + CO2 in the cytosol. 6-Carboxyhexanoyl-Coa:L-Alanine C-Carboxyhexanoyltransferase (Decarboxylating) (EC 2.3.1.47), encoded by pagc:BEE12_12735.
- S-Adenosyl-L-methionine + 8-Amino-7-oxononanoate ⇌ S-Adenosyl-4-methylthio-2-oxobutanoate + 7-8-Diaminononanoate in the cytosol. 7,8-diaminonanoate transaminase (EC 2.6.1.62), encoded by pagc:BEE12_12725.
- 7-8-Diaminononanoate + ATP + CO2 → Dethiobiotin + ADP + Phosphate + 3 H+ in the cytosol. 7,8-Diaminononanoate:carbon-dioxide cyclo-ligase (EC 6.3.3.3), encoded by pagc:BEE12_16900 or pva:Pvag_0592 or sgl:SG1466.
- S-Adenosyl-L-methionine + Malonyl-CoA ⇌ Malonyl-CoA methyl ester + S-Adenosyl-homocysteine in the cytosol. S-Adenosyl-L-Methionine:Malonyl-Coa O-Methyltransferase (EC 2.1.1.197), encoded by pih:UB51_10025 or pagc:BEE12_12740.
- BIOT + ATP → Biotinyl-5-AMP + PPi in the cytosol. Biotin:CoA ligase (AMP-forming) (EC 6.2.1.11, 6.3.4.10, 6.3.4.11), encoded by pagc:BEE12_07785.
- Apo-[carboxylase] + Biotinyl-5-AMP ⇌ AMP + 2 H+ + Holo-[carboxylase] in the cytosol. Biotinyl-5'-AMP:apo-[carboxylase] ligase (AMP-forming) (EC 6.3.4.10, 6.3.4.11, 6.3.4.15), encoded by pagc:BEE12_07785.
- O-[S-(6-methoxycarbonylhexanoyl)pantetheine-4'-phosphoryl]-L-serine(1-) residue + H2O ⇌ 7-Hydroxy-7-oxoheptanoyl-[acyl-carrier protein] + Methanol in the cytosol. Pimelyl-[Acyl-Carrier Protein] Methyl Ester Hydrolase (EC 3.1.1.85), encoded by pagc:BEE12_05265 or brd:JL11_16440.

Genes: pagc:BEE12_12735, pagc:BEE12_16900, pva:Pvag_0592, sgl:SG1466, pih:UB51_10025, pagc:BEE12_12740, pagc:BEE12_07785, pagc:BEE12_05265, brd:JL11_16440, pagc:BEE12_12725

Subsystem: Biotin metabolism